Organism: Eucalyptus grandis

Inferred computationally, by protein orthology, from the curated rice pathway; names of forms and residue numbers follow that pathway's proteins.

Steps (the source gives no order):

(1) D-ononitol+galactinol->D-galactosylononitol+myo-inositol
D-ononitol + galactinol -> D-galactosylononitol + myo-inositol
Location: cytosol
Where:
  galactinol = alpha-D-galactosyl-(1->3)-1D-myo-inositol

(2) D-pinitol+galactinol->galactopinitol A+myo-inositol
D-pinitol + galactinol -> galactopinitol A + myo-inositol
Location: cytosol
Enzyme or catalyst: galactosyltransferase family, hexosyltransferase activity (EC 2.4.1)
Where:
  galactosyltransferase family = any of LOC104437012, LOC104450460, LOC104444869

Genes (3): LOC104437012, LOC104444869, LOC104450460

Name of the pathway: Galactosylcyclitol biosynthesis
Plant Reactome R-EGR-1119341; GO: carbohydrate derivative biosynthetic process (GO:1901137)

Part of: Secondary metabolism